BHLHE22
Organism: Homo sapiens
Evidence: text mining, prediction, high-throughput screens or automatic expansion of pathway diagrams; not curated as such by hand
Identifier: Q8NFJ8
Protein name: Class E basic helix-loop-helix protein 22

Text-mined or predicted regulation:
- ATOH7 (Transcription factor ATOH7) induces transcription of BHLHE22 [GEREDB; PMID 17092954]
- Transcription factors without a cited paper, each regulates transcription of BHLHE22: CEBPA, CTCF, E2F4, EGR1, HNF4A [PAZAR, DoRothEA confidence D]; PCGF2 [ReMap, DoRothEA confidence D]